Organism: Streptococcus cuniculipharyngis. Proteins placed by automatic annotation (unreviewed entries).

Member: acyl phosphate:glycerol-3-phosphate acyltransferase (EC 2.3.1.275). Genes: plsY (FRX57_06330, A0A5C5SAV0)
  an acyl phosphate + sn-glycerol 3-phosphate = a 1-acyl-sn-glycero-3-phosphate + phosphate [RHEA:34075]
Member: phosphate acyltransferase (EC 2.3.1.274). Genes: plsX (FRX57_04740, A0A5C5SEA0)
  a fatty acyl-[ACP] + phosphate = an acyl phosphate + holo-[ACP] [RHEA:42292]

Pathway: phospholipid metabolism (lipid metabolism) in Streptococcus cuniculipharyngis.
